Organism: Candidatus Methylopumilus turicensis. Proteins placed by automatic annotation (unreviewed entries).

Member: phosphatidylglycerol--prolipoprotein diacylglyceryl transferase (EC 2.5.1.145). Genes: lgt (BN1209_0280, A0A0B7ISL9)
  L-cysteinyl-[prolipoprotein] + a 1,2-diacyl-sn-glycero-3-phospho-(1'-sn-glycerol) = an S-1,2-diacyl-sn-glyceryl-L-cysteinyl-[prolipoprotein] + sn-glycerol 1-phosphate + H(+) [RHEA:56712]

Pathway: lipoprotein biosynthesis (diacylglyceryl transfer) (protein modification) in Candidatus Methylopumilus turicensis.
